Organism: Triticum aestivum
Source: MapMan bin assignment (PLAZA 5.0)

Clathrin coated (CCV) machinery (136):
LOC123040295, LOC123043105, LOC123044174, LOC123046821, LOC123047422, LOC123048415, LOC123051003, LOC123051836, LOC123052054, LOC123053946, LOC123054666, LOC123055225, LOC123061556, LOC123061622, LOC123061772, LOC123061805, LOC123063057, LOC123063697, LOC123065538, LOC123065956, LOC123068108, LOC123068110, LOC123069657, LOC123070176, LOC123070189,
LOC123070242, LOC123070434, LOC123071953, LOC123072849, LOC123078632, LOC123078690, LOC123078875, LOC123078908, LOC123080259, LOC123081006, LOC123084941, LOC123085257, LOC123085449, LOC123086170, LOC123086208, LOC123086338, LOC123086714, LOC123088583, LOC123091268, LOC123091598, LOC123091708, LOC123092138, LOC123092597, LOC123092655, LOC123092875,
LOC123093112, LOC123093589, LOC123094065, LOC123096255, LOC123096679, LOC123096853, LOC123097478, LOC123097960, LOC123098158, LOC123098386, LOC123098862, LOC123102613, LOC123102665, LOC123102818, LOC123103216, LOC123105802, LOC123106202, LOC123107405, LOC123110797, LOC123110848, LOC123111417, LOC123113562, LOC123119795, LOC123119861, LOC123119959,
LOC123120507, LOC123123091, LOC123123935, LOC123125148, LOC123127823, LOC123128044, LOC123128870, LOC123129172, LOC123130794, LOC123132214, LOC123132537, LOC123134153, LOC123136240, LOC123136608, LOC123137827, LOC123138291, LOC123139390, LOC123140091, LOC123143085, LOC123143454, LOC123143742, LOC123144120, LOC123145138, LOC123145545, LOC123146015,
LOC123146342, LOC123148190, LOC123148215, LOC123148630, LOC123149316, LOC123149486, LOC123149808, LOC123150368, LOC123155479, LOC123155865, LOC123156553, LOC123159453, LOC123163901, LOC123164538, LOC123164564, LOC123165212, LOC123169641, LOC123170114, LOC123181621, LOC123181847, LOC123182856, LOC123182889, LOC123183252, LOC123184459, LOC123186958,
LOC123190513, LOC123191067, LOC543429, TraesCS3A03G0363600, TraesCS3A03G0587100, TraesCS3B03G0438200, TraesCS3B03G0754600, TraesCS3D03G0352100, TraesCS4D03G0509000, TraesCS5B03G1354100, TraesCS7B03G1318600

Coat protein recruiting (84):
LOC100682412 LOC123044531 LOC123044538 LOC123050198 LOC123050892 LOC123052412 LOC123052765 LOC123053929 LOC123056785 LOC123061700 LOC123062386 LOC123062389 LOC123068826 LOC123071160 LOC123071169 LOC123072522 LOC123074618 LOC123079529 LOC123080741 LOC123085168 LOC123085470 LOC123085941 LOC123087326 LOC123087519 LOC123090610
LOC123092125 LOC123092265 LOC123092574 LOC123092771 LOC123095646 LOC123097246 LOC123097607 LOC123097879 LOC123098066 LOC123103121 LOC123104350 LOC123104808 LOC123105601 LOC123111312 LOC123112629 LOC123113090 LOC123113912 LOC123114410 LOC123120421 LOC123122119 LOC123123956 LOC123125855 LOC123126683 LOC123127697 LOC123128086
LOC123128232 LOC123132601 LOC123132669 LOC123136033 LOC123136706 LOC123136766 LOC123137493 LOC123137554 LOC123137873 LOC123138069 LOC123144189 LOC123144250 LOC123144894 LOC123145174 LOC123145334 LOC123148421 LOC123152021 LOC123156558 LOC123160974 LOC123164722 LOC123164731 LOC123169485 LOC123181464 LOC123181510 LOC123182413
LOC123188239 LOC123188250 LOC123188567 LOC542925 LOC543361 TraesCS3B03G0711200 TraesCS3D03G0743800 TraesCS5D03G0830600 TraesCS6A03G0199400

Vacuolar protein sorting (45):
LOC123187206, LOC123141369, LOC542845, LOC123096495, LOC123134722, LOC123148829, LOC123119426, LOC123187475, LOC123071548, LOC123051550, LOC123111353, LOC123057261, LOC123047594, LOC123116927, LOC123170387, LOC123155446, LOC123079886, LOC123170885, LOC123063967, LOC123180817, LOC123051249, LOC123046478, LOC123085793, LOC123128408, LOC123102244,
LOC123120373, LOC123190215, LOC123091534, LOC123043163, LOC123182145, TraesCS5B03G0142800, LOC123062730, LOC123054326, LOC123156774, LOC123055402, LOC123191216, LOC123165131, LOC123103160, LOC123086458, LOC123149252, LOC123182722, LOC123043683, LOC123101207, LOC123097546, LOC123147664

Tethering (360):
LOC101290584, LOC123042467, LOC123043006, LOC123043443, LOC123044203, LOC123044649, LOC123044679, LOC123044879, LOC123044901, LOC123045276, LOC123045293, LOC123045554, LOC123045719, LOC123045945, LOC123046696, LOC123047073, LOC123047353, LOC123047365, LOC123048845, LOC123051529, LOC123051955, LOC123052530, LOC123052614, LOC123052692, LOC123053113,
LOC123053132, LOC123053399, LOC123053592, LOC123053810, LOC123054896, LOC123055154, LOC123055447, LOC123056141, LOC123056153, LOC123057112, LOC123058700, LOC123058978, LOC123059399, LOC123059492, LOC123059929, LOC123060035, LOC123060036, LOC123060038, LOC123060349, LOC123060776, LOC123061076, LOC123061716, LOC123061721, LOC123061938, LOC123062057,
LOC123062063, LOC123062471, LOC123062509, LOC123062527, LOC123062595, LOC123062804, LOC123063266, LOC123063738, LOC123066135, LOC123066686, LOC123067951, LOC123068346, LOC123068518, LOC123068878, LOC123069343, LOC123069664, LOC123069903, LOC123070305, LOC123070360, LOC123070631, LOC123070783, LOC123070788, LOC123071259, LOC123071321, LOC123071350,
LOC123071409, LOC123071414, LOC123071647, LOC123074979, LOC123075196, LOC123075707, LOC123076220, LOC123077015, LOC123077016, LOC123077246, LOC123077402, LOC123077858, LOC123078149, LOC123078382, LOC123078756, LOC123078765, LOC123078809, LOC123079043, LOC123079171, LOC123079175, LOC123079616, LOC123079660, LOC123079682, LOC123079752, LOC123079982,
LOC123081047, LOC123084906, LOC123084913, LOC123085360, LOC123085460, LOC123085523, LOC123086323, LOC123086927, LOC123087090, LOC123087114, LOC123087236, LOC123087325, LOC123087676, LOC123087677, LOC123088112, LOC123088136, LOC123089435, LOC123090613, LOC123090723, LOC123090847, LOC123090874, LOC123091046, LOC123091713, LOC123092512, LOC123092678,
LOC123093168, LOC123093179, LOC123093464, LOC123093493, LOC123094956, LOC123095649, LOC123095737, LOC123095871, LOC123095899, LOC123096054, LOC123096693, LOC123097097, LOC123097828, LOC123097984, LOC123098437, LOC123098447, LOC123098743, LOC123098769, LOC123100028, LOC123102173, LOC123102179, LOC123102599, LOC123102630, LOC123103204, LOC123103229,
LOC123103302, LOC123103311, LOC123103335, LOC123103427, LOC123103490, LOC123103508, LOC123103802, LOC123104127, LOC123104398, LOC123104497, LOC123104506, LOC123104630, LOC123104868, LOC123104961, LOC123105327, LOC123105657, LOC123105710, LOC123107209, LOC123108058, LOC123108484, LOC123110132, LOC123110321, LOC123110796, LOC123110814, LOC123111527,
LOC123111615, LOC123111695, LOC123111724, LOC123112328, LOC123112346, LOC123112710, LOC123112784, LOC123112791, LOC123112896, LOC123113153, LOC123113257, LOC123113587, LOC123113975, LOC123114039, LOC123114262, LOC123114263, LOC123114529, LOC123115989, LOC123117227, LOC123117625, LOC123117867, LOC123119143, LOC123119169, LOC123119355, LOC123119362,
LOC123119363, LOC123119782, LOC123119812, LOC123120784, LOC123120992, LOC123121240, LOC123121279, LOC123121878, LOC123122188, LOC123122261, LOC123122269, LOC123122412, LOC123122672, LOC123122771, LOC123122850, LOC123123532, LOC123123747, LOC123123750, LOC123124023, LOC123124406, LOC123124616, LOC123124975, LOC123125778, LOC123125984, LOC123127454,
LOC123127566, LOC123127684, LOC123128154, LOC123128180, LOC123128741, LOC123131284, LOC123131964, LOC123133432, LOC123133453, LOC123135747, LOC123136027, LOC123136153, LOC123136451, LOC123136843, LOC123137208, LOC123137570, LOC123137956, LOC123137997, LOC123139049, LOC123139194, LOC123139475, LOC123140168, LOC123143484, LOC123144641, LOC123144906,
LOC123145254, LOC123145280, LOC123145476, LOC123145878, LOC123145941, LOC123145996, LOC123146061, LOC123147963, LOC123148315, LOC123148455, LOC123149079, LOC123149314, LOC123149576, LOC123151282, LOC123151492, LOC123151615, LOC123152397, LOC123154154, LOC123154886, LOC123155701, LOC123155890, LOC123155930, LOC123156173, LOC123156403, LOC123156411,
LOC123156502, LOC123156522, LOC123156710, LOC123156833, LOC123158940, LOC123159129, LOC123160925, LOC123161131, LOC123162015, LOC123163104, LOC123164465, LOC123164607, LOC123164695, LOC123164765, LOC123164914, LOC123165079, LOC123165328, LOC123166238, LOC123166914, LOC123167839, LOC123167918, LOC123167961, LOC123168368, LOC123169381, LOC123171326,
LOC123171540, LOC123174228, LOC123179815, LOC123179835, LOC123179836, LOC123179888, LOC123180139, LOC123180848, LOC123180901, LOC123180933, LOC123180954, LOC123181140, LOC123181238, LOC123181340, LOC123181583, LOC123182043, LOC123182045, LOC123182226, LOC123182276, LOC123182304, LOC123182353, LOC123182643, LOC123183064, LOC123183114, LOC123185130,
LOC123185346, LOC123185380, LOC123185934, LOC123187266, LOC123187835, LOC123188407, LOC123188554, LOC123188582, LOC123189021, LOC123189041, LOC123189309, LOC123189682, LOC123190741, LOC123191004, LOC543042, LOC543164, LOC606344, TraesCS1B03G0533700, TraesCS2B03G0434500, TraesCS2D03G0140900, TraesCS3A03G0119100, TraesCS3A03G0193100, TraesCS3A03G0523600, TraesCS3A03G0864600, TraesCS3B03G0235300,
TraesCS3B03G0704600, TraesCS3B03G1515800, TraesCS5A03G0913500, TraesCS5B03G0115500, TraesCS5B03G0962700, TraesCS5B03G1287700, TraesCS6A03G0927500, TraesCS7A03G0806000, TraesCS7A03G1075800, TraesCS7B03G0642900

Target membrane fusion (178):
LOC123188877 LOC123168979 LOC123060977 LOC101290637 LOC123052303 LOC123062713 LOC123063420 LOC123110518 LOC123165801 LOC123114602 LOC123180283 LOC123188054 LOC123113791 LOC123169271 LOC123112106 TraesCS2B03G0237400 LOC123043515 LOC123078402 LOC123101923 LOC123045081 LOC123095607 LOC123167958 LOC123113589 LOC123091032 LOC123150490
LOC123089527 TraesCS7D03G0100500 LOC123072693 LOC123041150 TraesCS4A03G1082200 LOC123159092 LOC123103881 LOC123081585 LOC123097389 LOC123052473 LOC123139912 LOC123053919 LOC123119529 LOC123145203 LOC123102646 LOC123078049 LOC123046305 LOC123052920 TraesCS1D03G0486600 LOC123046040 LOC123105493 LOC123100276 LOC123056733 LOC123128113 LOC123096037
LOC123092037 LOC123085060 LOC123141328 TraesCS3D03G0146800 LOC123080893 LOC123105328 LOC123131840 LOC123136004 LOC123154668 LOC123127941 LOC123164158 LOC123077896 LOC123140444 LOC123078855 LOC123121329 LOC123149704 LOC123105345 LOC123044945 LOC123052518 LOC100682516 LOC123127615 LOC123077533 LOC123051384 LOC101290618 TraesCS7A03G0424100
LOC123051926 LOC123066036 LOC123065305 LOC123182830 LOC101290617 LOC123059548 LOC123137903 LOC123130568 LOC123069452 LOC123065400 LOC123136542 LOC123087368 LOC123142906 LOC123067018 LOC123075087 TraesCS1A03G0215300 LOC123188404 LOC123098277 LOC123160695 LOC123119835 LOC123054163 LOC123162112 LOC101290615 LOC123131254 LOC123060822
LOC123094615 LOC123063563 LOC123182831 LOC123134094 TraesCS5D03G1016800 LOC123144711 LOC123078397 LOC123157199 LOC123069003 LOC123160117 LOC123086093 TraesCS3B03G0443500 LOC123137359 LOC123132017 TraesCS4B03G0146900 LOC123172960 TraesCS7A03G0792500 LOC123060652 LOC123060461 LOC123146219 TraesCS2D03G0168400 LOC123145034 LOC542911 LOC123156394 LOC123044047
LOC123167831 LOC123102345 LOC123134920 LOC123044440 LOC123189812 LOC123052815 LOC123187332 LOC123149703 LOC123182968 LOC123154972 LOC123144463 TraesCS5D03G0958500 LOC123096411 LOC123086591 LOC123135773 LOC123044324 LOC123137691 LOC123115567 LOC123119024 LOC123070413 TraesCS6A03G1001000 LOC123092993 LOC123061759 LOC123159901 LOC123147686
LOC123058880 LOC123190054 LOC123107164 LOC123058347 LOC123044646 LOC123052189 LOC123116092 LOC123113611 LOC123088278 TraesCS2A03G0375600 LOC123188106 LOC123093268 LOC123161876 LOC123071531 LOC123152473 LOC123142915 LOC123063561 LOC123072709 LOC123080873 LOC123141408 TraesCS6A03G0350800 LOC123168734 LOC123162009 LOC123086944 LOC123110834
LOC123142099 LOC123153190 LOC123182658

MapMan bin: Vesicle trafficking > post-Golgi trafficking
Identifier: 22.3
Parent bin: Vesicle trafficking
Child terms with annotated genes: Vesicle trafficking > post-Golgi trafficking > clathrin coated vesicle (CCV) machinery (136); Vesicle trafficking > post-Golgi trafficking > coat protein recruiting (84); Vesicle trafficking > post-Golgi trafficking > vacuolar protein sorting (45); Vesicle trafficking > post-Golgi trafficking > vesicle tethering (360); Vesicle trafficking > post-Golgi trafficking > target membrane fusion (178)
